Oxidative phosphorylation in Ogataea parapolymorpha DL-1

Class: Energy metabolism. Proteins placed by automatic annotation (unreviewed entries).

Other members. Genes: HPODL_01334 (W1Q8S2), HPODL_01292 (W1QA12), HPODL_05272 (W1QCZ3)
